Path2Models BMID000000142025: Pantothenate and CoA biosynthesis
Organism: Collimonas fungivorans (strain Ter331)
20 reactions and 44 genes.
The model assigns no subsystems; reactions are grouped by the KEGG pathway of their KEGG reaction, so a group may be only a fragment of its pathway. Arrows are two-way because the pipeline did not curate directions.

reaction | equation | compartment | EC | gene rule | PMID
MNXR392_i: pyruvate:pyruvate acetaldehydetransferase (decarboxylating) | H(+) + 2 pyruvate <=> CO(2) + 2-acetyllactate | intracellular | 2.2.1.6, 4.1.3.18 | CFU_1261 or CFU_1262 or CFU_2002 or CFU_2016 or MetaCyc_GJNH_1268_MONOMER or MetaCyc_GJNH_1269_MONOMER or MetaCyc_GJNH_1953_MONOMER or MetaCyc_GJNH_2015_MONOMER or MetaCyc_GJNH_2029_MONOMER | -
MNXR3145_i: 2,3-Dihydroxy-3-methylbutanoate:NADP+ oxidoreductase (isomerizing) | H(+) + 2-acetyllactate + NADPH <=> NADP(+) + 2,3-dihydroxy-3-methylbutanoate | intracellular | 1.1.1.86 | CFU_1263 or MetaCyc_GJNH_1270_MONOMER | -
MNXR1535_i: 2,3-Dihydroxy-3-methylbutanoate hydro-lyase | 2,3-dihydroxy-3-methylbutanoate <=> H2O + 3-methyl-2-oxobutanoate | intracellular | 4.2.1.9 | CFU_1687 or MetaCyc_GJNH_1313_MONOMER or MetaCyc_GJNH_1697_MONOMER | -
MNXR32586_i: L-Valine:2-oxoglutarate aminotransferase | 3-methyl-2-oxobutanoate + L-glutamate <=> L-valine zwitterion + 2-oxoglutarate | intracellular | 2.6.1.42, 2.6.1.6 | CFU_3789 or CFU_0193 or CFU_2458 or MetaCyc_GJNH_3825_MONOMER | -
MNXR3626_i: 5,10-Methylenetetrahydrofolate:3-methyl-2-oxobutanoate hydroxymethyltransferase | (6R)-5,10-methylenetetrahydrofolate + H2O + 3-methyl-2-oxobutanoate <=> (6S)-5,6,7,8-tetrahydrofolate + 2-dehydropantoate | intracellular | 2.1.2.11 | CFU_3836 or MetaCyc_GJNH_3872_MONOMER | -
MNXR1788_i: (R)-Pantoate:NADP+ 2-oxidoreductase | H(+) + NADPH + 2-dehydropantoate <=> NADP(+) + (R)-pantoate | intracellular | 1.1.1.169 | CFU_2012 or CFU_3291 or MetaCyc_GJNH_2025_MONOMER or MetaCyc_GJNH_3314_MONOMER | -
MNXR4088_i: (R)-Pantoate:beta-alanine ligase (AMP-forming) | H(+) + diphosphate(3-) + AMP + (R)-pantothenate <=> beta-alanine zwitterion + ATP + (R)-pantoate | intracellular | 6.3.2.1 | CFU_3484 or MetaCyc_GJNH_3513_MONOMER | -
MNXR855_i: L-aspartate 1-carboxy-lyase (beta-alanine-forming) | H(+) + L-aspartate(1-) <=> CO(2) + beta-alanine zwitterion | intracellular | 4.1.1.11, 4.1.1.15 | CFU_3634 or MetaCyc_GJNH_3664_MONOMER | -
MNXR6078_i: Pantothenate amidohydrolase | H2O + (R)-pantothenate <=> beta-alanine zwitterion + (R)-pantoate | intracellular | 3.5.1.22 | CFU_3484 | -
MNXR4382_i: N-[(R)-4'-Phosphopantothenoyl]-L-cysteine carboxy-lyase | H(+) + N-[(R)-4-phosphonatopantothenoyl]-L-cysteinate <=> CO(2) + D-pantetheine 4'-phosphate | intracellular | 4.1.1.36 | CFU_3262 or MetaCyc_GJNH_3284_MONOMER | -
MNXR5843_i: ATP:pantothenate 4'-phosphotransferase | H(+) + D-pantetheine 4'-phosphate + ADP <=> pantetheine + ATP | intracellular | 2.7.1.33, 2.7.1.34 | CFU_4204 | -
MNXR4514_i: ATP:pantetheine-4'-phosphate adenylyltransferase | H(+) + ATP + D-pantetheine 4'-phosphate <=> diphosphate(3-) + 3'-dephospho-CoA(2-) | intracellular | 2.7.7.3 | CFU_0585 or MetaCyc_GJNH_586_MONOMER | -
MNXR1772_i: ATP:dephospho-CoA 3'-phosphotransferase | H(+) + CoA + ADP <=> ATP + 3'-dephospho-CoA(2-) | intracellular | 2.7.1.24 | CFU_3925 or MetaCyc_GJNH_3962_MONOMER | -
MNXR1773_i: Dephospho-CoA nucleotidohydrolase | H2O + 3'-dephospho-CoA(2-) <=> 2 H(+) + AMP + D-pantetheine 4'-phosphate | intracellular | 3.6.1.9 | CFU_0585 | -
MNXR35616_i: [Acyl-carrier-protein] 4'-pantetheine-phosphohydrolase | H2O + holo-[acyl-carrier protein] <=> apo-[acyl-carrier protein] + D-pantetheine 4'-phosphate | intracellular | 3.1.4.14 | MetaCyc_GJNH_292_MONOMER or MetaCyc_GJNH_916_MONOMER or MetaCyc_GJNH_1529_MONOMER or MetaCyc_GJNH_1647_MONOMER | -
MNXR35618_i: CoA:apo-[acyl-carrier-protein] pantetheinephosphotransferase | CoA + apo-[acyl-carrier protein] <=> adenosine 3',5'-bisphosphate + holo-[acyl-carrier protein] | intracellular | 2.7.8.-, 2.7.8.7 | CFU_2866 or CFU_1904 or MetaCyc_GJNH_1396_MONOMER or MetaCyc_GJNH_2887_MONOMER | -
MNXR4401_i: (R)-4'-Phosphopantothenate:L-cysteine ligase | H(+) + diphosphate(3-) + AMP + N-[(R)-4-phosphonatopantothenoyl]-L-cysteinate <=> ATP + (R)-4'-phosphopantothenate + L-cysteine zwitterion | intracellular | 6.3.2.5 | CFU_3262 | -
MNXR4400_i: (R)-4'-Phosphopantothenate:L-cysteine ligase | (R)-4'-phosphopantothenate + L-cysteine zwitterion + CTP(3-) <=> H(+) + diphosphate(3-) + CMP + N-[(R)-4-phosphonatopantothenoyl]-L-cysteinate | intracellular | 6.3.2.5 | CFU_3262 or MetaCyc_GJNH_3284_MONOMER | -
MNXR15661_i: ATP:pantothenate 4'-phosphotransferase | H(+) + N-[(R)-4-phosphonatopantothenoyl]-L-cysteinate + ADP <=> ATP + N-[(R)-pantothenoyl]-L-cysteinate | intracellular | 2.7.1.33 | CFU_4204 | -
MNXR4362_i: ATP:pantothenate 4'-phosphotransferase | H(+) + (R)-4'-phosphopantothenate + ADP <=> ATP + (R)-pantothenate | intracellular | 2.7.1.33 | CFU_4204 or MetaCyc_GJNH_4245_MONOMER | -

Genes: CFU_3789, CFU_0193, CFU_2458, MetaCyc_GJNH_3825_MONOMER, CFU_1687, MetaCyc_GJNH_1313_MONOMER, MetaCyc_GJNH_1697_MONOMER, CFU_1261, CFU_1262, CFU_2002, CFU_2016, MetaCyc_GJNH_1268_MONOMER, MetaCyc_GJNH_1269_MONOMER, MetaCyc_GJNH_1953_MONOMER, MetaCyc_GJNH_2015_MONOMER, MetaCyc_GJNH_2029_MONOMER, CFU_3484, MetaCyc_GJNH_3513_MONOMER, CFU_3634, MetaCyc_GJNH_3664_MONOMER, CFU_3925, MetaCyc_GJNH_3962_MONOMER, CFU_2866, CFU_1904, MetaCyc_GJNH_1396_MONOMER, MetaCyc_GJNH_2887_MONOMER, CFU_4204, CFU_3262, MetaCyc_GJNH_3284_MONOMER, MetaCyc_GJNH_4245_MONOMER, CFU_2012, CFU_3291, MetaCyc_GJNH_2025_MONOMER, MetaCyc_GJNH_3314_MONOMER, CFU_3836, MetaCyc_GJNH_3872_MONOMER, CFU_1263, MetaCyc_GJNH_1270_MONOMER, CFU_0585, MetaCyc_GJNH_586_MONOMER, MetaCyc_GJNH_292_MONOMER, MetaCyc_GJNH_916_MONOMER, MetaCyc_GJNH_1529_MONOMER, MetaCyc_GJNH_1647_MONOMER